MapMan bin: Solute transport > carrier-mediated transport > APC superfamily > metal cation transporter (NRAMP)
Species: Zea mays
Database: MapMan bin assignment (MapMan store resource 537)
Identifier: 24.2.3.10
Parent bin: Solute transport > carrier-mediated transport > APC superfamily

Genes assigned to this bin (8):
- LOC103626569 (metal transporter NRAT1-like)
- LOC100383075 (uncharacterized LOC100383075)
- LOC103643755 (metal transporter Nramp6)
- LOC100283910 (uncharacterized LOC100283910)
- LOC100193537 (nramp aluminum transporter1)
- LOC100280443 (uncharacterized LOC100280443)
- LOC103647319 (metal transporter Nramp1)
- LOC103648033 (metal transporter Nramp4)
